Menaquinone biosynthesis in Calidifontibacter indicus

Class: Quinol/quinone metabolism. Proteins placed by automatic annotation (unreviewed entries).

Sub-pathway: menaquinol from 1,4-dihydroxy-2-naphthoate
Step 1 of 2: 1,4-dihydroxy-2-naphthoate polyprenyltransferase (EC 2.5.1.74). Genes: menA (DFJ65_1092, A0A3D9ULA5)
  an all-trans-polyprenyl diphosphate + 1,4-dihydroxy-2-naphthoate + H(+) = a 2-demethylmenaquinol + CO2 + diphosphate [RHEA:26478]
Step 2 of 2: demethylmenaquinone methyltransferase (EC 2.1.1.163). Genes: menG (DFJ65_1133, A0A3D9ULE4)
  a 2-demethylmenaquinol + S-adenosyl-L-methionine = a menaquinol + S-adenosyl-L-homocysteine + H(+) [RHEA:42640]

Not placed at a step:
Member: o-succinylbenzoate synthase (EC 4.2.1.113). Genes: menC (DFJ65_1097, A0A3D9UVS8)
  (1R,6R)-6-hydroxy-2-succinyl-cyclohexa-2,4-diene-1-carboxylate = 2-succinylbenzoate + H2O [RHEA:10196]
Member: 2-succinyl-5-enolpyruvyl-6-hydroxy-3-cyclohexene-1-carboxylic-acid synthase (EC 2.2.1.9). Genes: menD (DFJ65_1129, A0A3D9UU29)
  isochorismate + 2-oxoglutarate + H(+) = 5-enolpyruvoyl-6-hydroxy-2-succinyl-cyclohex-3-ene-1-carboxylate + CO2 [RHEA:25593]
Member: 1,4-dihydroxy-2-naphthoyl-CoA synthase (EC 4.1.3.36). Genes: menB (DFJ65_1100, A0A3D9ULF5)
  2-succinylbenzoyl-CoA + H(+) = 1,4-dihydroxy-2-naphthoyl-CoA + H2O [RHEA:26562]
